Pathway: Nitrogen metabolism - Aciduliprofundum boonei
KEGG pathway abi00910
Organism: Aciduliprofundum boonei (Prokaryotes > Archaea > Thermoplasmatota > Aciduliprofundum)
The steps and any description are KEGG's general ones. This genome's genes are matched to them by orthology.
Class: Metabolism > Energy metabolism

[Reactions]
  Carbamoyl phosphate => Carbamate. ATP + Carbamate <=> ADP + Carbamoyl phosphate (R01395, EC 2.7.2.2). Catalysed by carbamate kinase: Aboo_0039.
  Ammonia => L-Glutamine. ATP + L-Glutamate + Ammonia <=> ADP + Orthophosphate + L-Glutamine (R00253, EC 6.3.1.2). Catalysed by glutamine synthetase: Aboo_1423, Aboo_1435.
  L-Glutamate <=> Ammonia. L-Glutamate + NADP+ + H2O <=> 2-Oxoglutarate + Ammonia + NADPH + H+ (R00248, EC 1.4.1.4). Catalysed by glutamate dehydrogenase (NADP+): Aboo_1219.
  CO2 => HCO3-. HCO3- + H+ <=> CO2 + H2O (R10092, EC 4.2.1.1). Catalysed by carbonic anhydrase: Aboo_0961.
